Organism: Williamwhitmania taraxaci. Proteins placed by automatic annotation (unreviewed entries).

Sub-pathway: D-alanine from L-alanine
Step 1 of 1: alanine racemase (EC 5.1.1.1). Genes: SAMN05216323_100612 (A0A1G6H1V0), SAMN05216323_10209 (A0A1G6JGD0)
  L-alanine = D-alanine [RHEA:20249]

Pathway: D-alanine biosynthesis (amino-acid biosynthesis) in Williamwhitmania taraxaci.
